A KEGG organism pathway
Organism: Thermus oshimai (Prokaryotes > Bacteria > Deinococcota > Thermus)
Projected from a reference pathway through KEGG orthologs, so not all of it need apply to this organism.

Reactions
2-Oxoglutarate + Taurine => L-Glutamate + Sulfoacetaldehyde. Taurine + 2-Oxoglutarate <=> Sulfoacetaldehyde + L-Glutamate (R01684, EC 2.6.1.55). Catalysed by taurine---2-oxoglutarate transaminase: Theos_1372.
Taurine => 5-L-Glutamyl-taurine. (5-L-Glutamyl)-peptide + Taurine <=> Peptide + 5-L-Glutamyl-taurine (R01687, EC 2.3.2.2). Catalysed by gamma-glutamyltranspeptidase / glutathione hydrolase: Theos_1078.
L-Alanine <=> Pyruvate. L-Alanine + NAD+ + H2O <=> Pyruvate + Ammonia + NADH + H+ (R00396, EC 1.4.1.1). Catalysed by alanine dehydrogenase: Theos_1593, Theos_2115.

Name of this pathway: Taurine and hypotaurine metabolism - Thermus oshimai
KEGG pathway tos00430
Class: Metabolism > Metabolism of other amino acids
